KBase model GCF_000828815.1: Pantothenate and CoA biosynthesis
Organism: Candidatus Tachikawaea gelatinosa
10 reactions and 5 genes.
The model file names no subsystems; reactions are grouped by the subsystem or pathway that their identifiers have in BiGG, VMH, KEGG or MetaCyc, so a group may be only a fragment of its pathway.

1. CoA:apo-[acyl-carrier-protein] pantetheinephosphotransferase, EC 2.7.8.-, 2.7.8.7
   CoA + apo-ACP <-> Adenosine 3-5-bisphosphate + ACP  (cytosol)
   Genes: TGUWTKB_RS02040
   KEGG R01625

2. (R)-Pantoate:NADP+ 2-oxidoreductase, EC 1.1.1.169
   NADP + Pantoate <-> NADPH + H+ + 2-Dehydropantoate  (cytosol)
   Genes: TGUWTKB_RS00805
   KEGG R02472

3. 5,10-Methylenetetrahydrofolate:3-methyl-2-oxobutanoate hydroxymethyltransferase, EC 2.1.2.11
   H2O + 3-Methyl-2-oxobutanoate + 5-10-Methylenetetrahydrofolate <-> Tetrahydrofolate + 2-Dehydropantoate  (cytosol)
   Genes: TGUWTKB_RS01975
   KEGG R01226

4. 2,3-Dihydroxy-3-methylbutanoate:NADP+ oxidoreductase (isomerizing), EC 1.1.1.86
   NADPH + H+ + ALCTT <-> NADP + 2,3-Dihydroxy-isovalerate  (cytosol)
   Genes: TGUWTKB_RS00805
   KEGG R03051

5. 2,3-Dihydroxy-3-methylbutanoate hydro-lyase, EC 4.2.1.9
   2,3-Dihydroxy-isovalerate -> H2O + 3-Methyl-2-oxobutanoate  (cytosol)
   Genes: TGUWTKB_RS00795
   KEGG R01209

6. ATP:pantothenate 4'-phosphotransferase, EC 2.7.1.33
   ATP + PAN -> ADP + H+ + 4-phosphopantothenate  (cytosol)
   KEGG R03018

7. (R)-4'-Phosphopantothenate:L-cysteine ligase, EC 6.3.2.5, 6.3.2.51
   ATP + L-Cysteine + 4-phosphopantothenate -> PPi + AMP + 2 H+ + (R)-4'-Phosphopantothenoyl-L-cysteine  (cytosol)
   KEGG R04230

8. N-[(R)-4'-Phosphopantothenoyl]-L-cysteine carboxy-lyase, EC 4.1.1.36
   H+ + (R)-4'-Phosphopantothenoyl-L-cysteine -> CO2 + Phosphopantetheine  (cytosol)
   KEGG R03269

9. ATP:pantetheine-4'-phosphate adenylyltransferase, EC 2.7.7.3
   ATP + Phosphopantetheine -> PPi + Dephospho-CoA  (cytosol)
   KEGG R03035

10. ATP:dephospho-CoA 3'-phosphotransferase, EC 2.7.1.24
   ATP + Dephospho-CoA -> ADP + CoA + H+  (cytosol)
   Genes: TGUWTKB_RS01045
   KEGG R00130